Gluconeogenesis in Undibacterium parvum DSM 23061

Genome GCF_003955735.1 (Betaproteobacteria); 4 of 6 orthologous groups present.

- PpsA, Phosphoenolpyruvate synthase/pyruvate phosphate dikinase (COG0574; EC 2.7.9.1;EC 2.7.9.2): EJN92_RS18060 (WP_126129092.1, 810 aa)
- PckG, Phosphoenolpyruvate carboxykinase, GTP-dependent (COG1274; EC 4.1.1.32): EJN92_RS09095 (WP_126127526.1, 618 aa)
- Fbp, Fructose-1,6-bisphosphatase (COG0158; EC 3.1.3.11): EJN92_RS03665 (WP_126126580.1, 333 aa)
- SuhB, Archaeal fructose-1,6-bisphosphatase (COG0483; EC 3.1.3.11): EJN92_RS00335 (WP_126126013.1, 268 aa)
Not found in this genome: PckA (COG1866), FbpC (COG3855)
